Organism: Asparagus officinalis
Source: MapMan bin assignment (PLAZA 5.0)

Reader (6):
evm.TU.AsparagusV1_02.2231.V1.1, evm.TU.AsparagusV1_07.3297.V1.1, evm.TU.AsparagusV1_02.611.V1.1, evm.TU.AsparagusV1_05.1970.V1.1, evm.TU.AsparagusV1_03.496.V1.1, evm.TU.AsparagusV1_05.208.V1.1

MapMan bin: RNA processing > RNA modification > mRNA methylation > N6-methyladenosine methylation reading
Identifier: 16.5.8.2
Parent bin: RNA processing > RNA modification > mRNA methylation
Child terms with annotated genes: RNA processing > RNA modification > mRNA methylation > N6-methyladenosine methylation reading > methylation reader (ECT) (6)
